Protein lipoylation via endogenous pathway in Lentisphaera araneosa HTCC2155

Class: Protein modification. Proteins placed by automatic annotation (unreviewed entries).

Sub-pathway: protein N(6)-(lipoyl)lysine from octanoyl-[acyl-carrier-protein]
Step 2 of 2: lipoyl synthase (EC 2.8.1.8). Genes: lipA (LNTAR_03819, A6DU97)
  [[Fe-S] cluster scaffold protein carrying a second [4Fe-4S](2+) cluster] + N(6)-octanoyl-L-lysyl-[protein] + 2 oxidized [2Fe-2S]-[ferredoxin] + 2 S-adenosyl-L-methionine + 4 H(+) = [[Fe-S] cluster scaffold protein] + N(6)-[(R)-dihydrolipoyl]-L-lysyl-[protein] + 4 Fe(3+) + 2 hydrogen sulfide + 2 5'-deoxyadenosine + 2 L-methionine + 2 reduced [2Fe-2S]-[ferredoxin] [RHEA:16585]
